Organism: Oryza sativa ssp. indica
Source: MapMan bin assignment (PLAZA 5.0)

Genes assigned to this bin (1):
- OsR498G1019091800.01

MapMan bin: Photosynthesis > photophosphorylation > photosystem II > assembly > assembly factor (PAM68)
Identifier: 1.1.1.3.14
Parent bin: Photosynthesis > photophosphorylation > photosystem II > assembly
